EMBL GEMs Xenorhabdus bovienii SS 2004: Citric Acid Cycle
Organism: Xenorhabdus bovienii SS 2004
11 reactions and 16 genes.
The model file names no subsystems; reactions are grouped by the subsystem or pathway that their identifiers have in BiGG, VMH, KEGG or MetaCyc, so a group may be only a fragment of its pathway.

- Fumarate + Menaquinol 8 → Menaquinone 8 + Succinate in the cytosol. Fumarate reductase, encoded by WP_012987134.1 and WP_012987135.1 and WP_012987136.1 and WP_012987137.1.
- ATP + CoA + Succinate ⇌ ADP + Phosphate + Succinyl-CoA in the cytosol. Succinyl-CoA synthetase (ADP-forming) (EC 6.2.1.5), encoded by WP_012987611.1 and WP_012987612.1.
- 2-Demethylmenaquinol 8 + Fumarate → 2-Demethylmenaquinone 8 + Succinate in the cytosol. Fumarate reductase (EC 1.3.99.1), encoded by WP_012987134.1 and WP_012987135.1 and WP_012987136.1 and WP_012987137.1.
- Fumarate + H2O ⇌ L-Malate in the cytosol. Fumarase (EC 4.2.1.2), encoded by WP_012988758.1.
- L-Malate + NAD+ ⇌ H+ + NADH + Oxaloacetate in the cytosol. Malate dehydrogenase (EC 1.1.1.37), encoded by WP_012986959.1 or WP_012990069.1.
- Acetyl-CoA + H2O + Oxaloacetate → Citrate + CoA + H+ in the cytosol. Citrate synthase (EC 2.3.3.3), encoded by WP_012987619.1.
- Citrate ⇌ Isocitrate in the cytosol. Aconitase (EC 4.2.1.3), encoded by WP_012988734.1 or WP_012989792.1.
- Cis-Aconitate + H2O ⇌ Isocitrate in the cytosol. Aconitase (half-reaction B, Isocitrate hydro-lyase) (EC 4.2.1.3), encoded by WP_012988734.1 or WP_012989792.1.
- Isocitrate + NADP+ ⇌ 2-Oxoglutarate + CO2 + NADPH in the cytosol. Isocitrate dehydrogenase (NADP) (EC 1.1.1.42), encoded by WP_012989226.1.
- 2-Oxoglutarate + CoA + NAD+ → CO2 + NADH + Succinyl-CoA in the cytosol. 2-Oxogluterate dehydrogenase (EC 2.3.1.61), encoded by WP_012987613.1 and WP_012987614.1 and WP_038199242.1.
- Citrate ⇌ Cis-Aconitate + H2O in the cytosol. Aconitase (half-reaction A, Citrate hydro-lyase) (EC 4.2.1.3), encoded by WP_012988734.1 or WP_012989792.1.

Genes: WP_012988734.1, WP_012989792.1, WP_012987613.1, WP_012987614.1, WP_038199242.1, WP_012987619.1, WP_012987134.1, WP_012987135.1, WP_012987136.1, WP_012987137.1, WP_012988758.1, WP_012989226.1, WP_012986959.1, WP_012990069.1, WP_012987611.1, WP_012987612.1